Organism: Bacillus gobiensis. Proteins placed by automatic annotation (unreviewed entries).

Sub-pathway: (4-hydroxyphenyl)pyruvate from prephenate (NAD(+) route)
Step 1 of 1: prephenate dehydrogenase (EC 1.3.1.12). Genes: AM592_07215 (A0A0M5JBF0)
  prephenate + NAD(+) = 3-(4-hydroxyphenyl)pyruvate + CO2 + NADH [RHEA:13869]

Pathway: L-tyrosine biosynthesis (amino-acid biosynthesis) in Bacillus gobiensis.
